A KEGG organism pathway
Organism: Thermococcus argininiproducens (Prokaryotes > Archaea > Methanobacteriota > Thermococcus)
Derived from the reference map by orthology, which does not show that the pathway is active here.

Reactions:
* Benzoyl phosphate => Benzoate. Benzoyl phosphate + H2O <=> Benzoate + Orthophosphate (R01421, EC 3.6.1.7). Catalysed by acylphosphatase: K1720_08895.
* Phenol => 4-Hydroxybenzoate. 4-Hydroxybenzoate <=> Phenol + CO2 (R01238, EC 4.1.1.61). Catalysed by flavin prenyltransferase: K1720_05670.

Name of this pathway: Aminobenzoate degradation - Thermococcus argininiproducens
KEGG pathway thei00627
Class: Metabolism > Xenobiotics biodegradation and metabolism
